Clusters of the STRING functional association network
Organism: Nitrososphaera viennensis EN76

IMP metabolic process: purC, purK, purE1, purF, purL, purQ, purS, purD, purM, purN, purE2, AIC16984.1, NVIE_RS03615
Phosphoribosylformylglycinamidine synthase activity, and Formyl transferase: purL, purQ, purS, purD, purM, purN
UMP metabolic process: AIC14349.1, carA, carB, pyrF, pyrE, AIC17113.1
Asparagine metabolic process, and Pyrimidine nucleobase metabolic process: nadX, asnB, pyrB, pyrI, AIC17134.1
Adenosylhomocysteinase-like, and One carbon pool by folate: AIC14305.1, metK, ahcY1, ahcY, metH, metH1
Biosynthesis of amino acids: ilvA, cimA, ilvD, trpE, thrC1, hom, trpG, trpD, trpA, trpB, trpC, leuD1, leuC1, ilvE1, serB, thrB, ilvB, ilvH, leuA, leuB, AIC15806.1, thrC2, hisI, AIC16373.1, ilvE2, AIC16610.1, hisF, hisH, hisB, AIC16615.1, hisC, hisD, hisG, asd, thrA, ilvC, leuD2, leuC2, hisA
Valine, leucine and isoleucine biosynthesis, and Threonine biosynthesis: ilvA, cimA, ilvD, thrC1, hom, leuD1, leuC1, ilvE1, thrB, ilvB, ilvH, leuA, leuB, thrC2, AIC16373.1, ilvE2, asd, thrA, ilvC, leuD2, leuC2
Valine, leucine and isoleucine biosynthesis: cimA, ilvD, leuD1, leuC1, ilvE1, ilvB, ilvH, leuA, leuB, ilvE2, ilvC, leuD2, leuC2
3-isopropylmalate dehydratase activity: leuD1, leuC1, leuB, leuD2, leuC2
Threonine biosynthesis, and Threonine metabolic process: ilvA, thrC1, hom, thrB, thrC2
Histidine metabolism, and Tryptophan biosynthetic process: trpE, trpG, trpD, trpA, trpB, trpC, serB, AIC15806.1, hisI, AIC16610.1, hisF, hisH, hisB, AIC16615.1, hisC, hisD, hisG, hisA
Histidine metabolism, and L-phosphoserine phosphatase activity: serB, AIC15806.1, hisI, AIC16610.1, hisF, hisH, hisB, AIC16615.1, hisC, hisD, hisG, hisA
Histidine metabolism: hisF, hisH, hisB, hisD, hisG, hisA
Tryptophan biosynthetic process: trpE, trpG, trpD, trpA, trpB, trpC
Mixed, incl. Chorismate metabolic process, and Aromatic amino acid family biosynthetic process, prephenate pathway: AIC14769.1, AIC14770.1, AIC14771.1, AIC14772.1, AIC14773.1, aspC, aroC, aroA, aroK, aroD, AIC14781.1, AIC14782.1, pheA, NVIE_RS02810, aroE
Chorismate metabolic process, and Aromatic amino acid family biosynthetic process, prephenate pathway: aspC, aroC, aroA, aroK, aroD, AIC14781.1, AIC14782.1, pheA, NVIE_RS02810, aroE
Chorismate biosynthetic process: aroC, aroA, aroK, aroD, aroE
Mixed, incl. Polyketide cyclase/dehydrase: AIC14769.1, AIC14770.1, AIC14771.1, AIC14772.1, AIC14773.1
Mixed, incl. Arginine biosynthetic process, and Lysine metabolic process: lysK, argH, AIC15894.1, AIC15895.1, AIC15896.1, AIC15897.1, AIC15898.1, AIC15899.1, argD1, argC, lysX2, AIC15904.1, argG, AIC15906.1, AIC15907.1, lysA, argF, argB
Arginine biosynthetic process, and ATP-grasp fold, RimK-type: lysK, argH, AIC15899.1, argD1, argC, lysX2, AIC15904.1, argG, AIC15906.1, lysA, argF, argB
Arginine biosynthesis: argH, argD1, argC, argG, argB
Mixed, incl. O-methyltransferase domain, and Methyltransferase domain: AIC15894.1, AIC15895.1, AIC15896.1, AIC15897.1, AIC15898.1
Carbon fixation pathways in prokaryotes, and Pyruvate: pox, AIC14319.1, ytsJ, AIC14389.1, sdhB, sdhD, sdhC, sdhA, AIC14502.1, AIC14573.1, AIC14641.1, sucD, sucC, AIC15052.1, acsA1, AIC15321.1, fixC, etfA, etfB, gdhA, accB, accC, accA, mdh, ppdK, gltA, gabD, AIC15975.1, acsA2, AIC16290.1, acyP, AIC16729.1, AIC17024.1, AIC17035.1, icd, AIC17135.1, mut, AIC17138.1, AIC17139.1, aco, AIC17226.1, AIC17227.1, pckA, meaB
Carbon fixation pathways in prokaryotes, and Pyruvate: pox, ytsJ, AIC14389.1, sdhB, sdhD, sdhC, sdhA, AIC14573.1, AIC14641.1, sucD, sucC, AIC15052.1, acsA1, AIC15321.1, fixC, etfA, etfB, gdhA, accB, accC, accA, mdh, ppdK, gltA, acsA2, AIC16290.1, acyP, AIC17024.1, icd, AIC17135.1, mut, AIC17138.1, AIC17139.1, aco, AIC17226.1, AIC17227.1, pckA, meaB
Carbon fixation pathways in prokaryotes, and Pyruvate: pox, ytsJ, AIC14389.1, sdhB, sdhD, sdhC, sdhA, AIC14573.1, AIC14641.1, sucD, sucC, AIC15052.1, acsA1, AIC15321.1, fixC, etfA, etfB, gdhA, accB, accC, accA, mdh, ppdK, gltA, acsA2, AIC16290.1, acyP, AIC17024.1, icd, aco, AIC17226.1, AIC17227.1, pckA
Citrate cycle (TCA cycle), and Pyruvate: pox, ytsJ, sdhB, sdhD, sdhC, sdhA, AIC14641.1, sucD, sucC, gdhA, mdh, ppdK, gltA, AIC17024.1, icd, aco, AIC17226.1, AIC17227.1, pckA
Pyruvate metabolism, and Isocitrate/isopropylmalate dehydrogenase: pox, ytsJ, gdhA, mdh, ppdK, AIC17024.1, icd, AIC17226.1, AIC17227.1, pckA
Thiamin diphosphate-binding fold, and Malate dehydrogenase activity: pox, ytsJ, ppdK, AIC17226.1, AIC17227.1
Citrate cycle (TCA cycle): sdhB, sdhD, sdhC, sdhA, sucD, sucC
Carbon fixation pathways in prokaryotes, and Electron transfer flavoprotein domain: AIC14389.1, AIC14573.1, AIC15052.1, acsA1, AIC15321.1, fixC, etfA, etfB, accB, accC, accA, acsA2, AIC16290.1, acyP
Lipid oxidation, and Electron transfer flavoprotein domain: AIC14389.1, AIC14573.1, AIC15052.1, AIC15321.1, fixC, etfA, etfB, AIC16290.1
AMP-binding enzyme, and Carbamoyl-phosphate synthetase large subunit-like, ATP-binding domain: acsA1, accB, accC, accA, acsA2
Cobalamin binding, and acyl-CoA metabolic process: AIC17135.1, mut, AIC17138.1, AIC17139.1, meaB
Mixed, incl. ATP-grasp domain, and Aldehyde dehydrogenase domain: AIC14319.1, AIC14502.1, gabD, AIC15975.1, AIC16729.1, AIC17035.1
Pentose phosphate pathway, and Carbohydrate catabolic process: prs, rpiA, pgk, AIC14687.1, gap, aroB, aroGFH, ttuD, AIC14885.1, AIC14886.1, galT, apgM, gyaR, eno, fbp, tpiA, AIC15777.1, AIC15889.1, tktA, tktB, tal, AIC16357.1, AIC16428.1, AIC16688.1, AIC16878.1, gpmB, AIC17079.1, glmM, pdxT, pdxS
Pentose phosphate pathway, and Glycolytic process: prs, rpiA, pgk, gap, aroB, aroGFH, ttuD, apgM, gyaR, eno, fbp, tpiA, AIC15889.1, tktA, tktB, tal, AIC16688.1, gpmB, pdxT, pdxS
Glycolytic process, and Pentose phosphate pathway: pgk, gap, ttuD, apgM, gyaR, eno, fbp, tpiA, AIC15889.1, tktA, tktB, tal, gpmB
Glycolytic process, and Pentose-phosphate shunt: pgk, gap, eno, fbp, tpiA, tktA, tktB, tal
Amine-lyase activity, and Pentose phosphate pathway: prs, rpiA, AIC16688.1, pdxT, pdxS
Galactose metabolism, and NUDIX hydrolase, conserved site: AIC14687.1, AIC14885.1, AIC14886.1, galT, AIC15777.1, AIC16357.1, AIC16428.1, AIC16878.1, AIC17079.1, glmM
